Protein lipoylation via endogenous pathway in Nocardioides baekrokdamisoli

Class: Protein modification. Proteins placed by automatic annotation (unreviewed entries).

Sub-pathway: protein N(6)-(lipoyl)lysine from octanoyl-[acyl-carrier-protein]
Step 1 of 2: lipoyl(octanoyl) transferase (EC 2.3.1.181). Genes: lipB (Back2_01080, A0A3G9IQD0)
  octanoyl-[ACP] + L-lysyl-[protein] = N(6)-octanoyl-L-lysyl-[protein] + holo-[ACP] + H(+) [RHEA:17665]
Step 2 of 2: lipoyl synthase (EC 2.8.1.8). Genes: lipA (Back2_01070, A0A3G9IAQ0)
  [[Fe-S] cluster scaffold protein carrying a second [4Fe-4S](2+) cluster] + N(6)-octanoyl-L-lysyl-[protein] + 2 oxidized [2Fe-2S]-[ferredoxin] + 2 S-adenosyl-L-methionine + 4 H(+) = [[Fe-S] cluster scaffold protein] + N(6)-[(R)-dihydrolipoyl]-L-lysyl-[protein] + 4 Fe(3+) + 2 hydrogen sulfide + 2 5'-deoxyadenosine + 2 L-methionine + 2 reduced [2Fe-2S]-[ferredoxin] [RHEA:16585]
